AMP biosynthesis via salvage pathway in Rarobacter incanus

Class: Purine metabolism. Proteins placed by automatic annotation (unreviewed entries).

Sub-pathway: AMP from ADP
Step 1 of 1: adenylate kinase (EC 2.7.4.3). Genes: adk (FB389_1790, A0A542SR46)
  AMP + ATP = 2 ADP [RHEA:12973]

Sub-pathway: AMP from adenine
Step 1 of 1: adenine phosphoribosyltransferase (EC 2.4.2.7). Genes: apt (FB389_0542, A0A542SMP5)
  AMP + diphosphate = 5-phospho-alpha-D-ribose 1-diphosphate + adenine [RHEA:16609]
